TRIUR3_24658 targets
Triticum urartu, PlantRegMap

Method: promoter scan with the factor's binding motif, no further support

Genes with the motif in their promoter (209):
EPlTURG00000001691, TRIUR3_29688, TRIUR3_22927, TRIUR3_26172, TRIUR3_21860, TRIUR3_30256, TRIUR3_07845, TRIUR3_25912, TRIUR3_29259, EPlTURG00000001682, TRIUR3_15235, EPlTURG00000000069, TRIUR3_03827, EPlTURG00000000098, TRIUR3_29279, TRIUR3_34003, TRIUR3_29922, TRIUR3_18891, TRIUR3_09717, TRIUR3_11327, TRIUR3_23167, EPlTURG00000002373, TRIUR3_09779, TRIUR3_15687, TRIUR3_31200,
TRIUR3_18817, TRIUR3_17896, EPlTURG00000000822, TRIUR3_29536, TRIUR3_04871, TRIUR3_10475, TRIUR3_33786, TRIUR3_07144, TRIUR3_34266, TRIUR3_07598, TRIUR3_08833, TRIUR3_34171, TRIUR3_31626, TRIUR3_30309, TRIUR3_01457, TRIUR3_32837, TRIUR3_08897, EPlTURG00000001288, TRIUR3_15689, TRIUR3_06733, EPlTURG00000002448, TRIUR3_07570, TRIUR3_30460, TRIUR3_31011, TRIUR3_14846,
TRIUR3_13145, TRIUR3_30579, TRIUR3_08552, TRIUR3_09453, TRIUR3_14386, TRIUR3_22593, TRIUR3_25547, EPlTURG00000001730, TRIUR3_34052, TRIUR3_30923, TRIUR3_11608, TRIUR3_06273, TRIUR3_20400, TRIUR3_08348, EPlTURG00000002172, TRIUR3_26825, TRIUR3_19111, TRIUR3_02395, TRIUR3_09603, TRIUR3_13410, TRIUR3_29349, TRIUR3_25376, TRIUR3_18266, TRIUR3_20922, TRIUR3_27319,
TRIUR3_04689, TRIUR3_23132, TRIUR3_02443, TRIUR3_08488, TRIUR3_35300, TRIUR3_26446, EPlTURG00000001753, TRIUR3_16156, TRIUR3_28827, TRIUR3_31694, EPlTURG00000002211, TRIUR3_08625, EPlTURG00000000797, TRIUR3_34282, TRIUR3_13369, TRIUR3_08773, TRIUR3_12368, EPlTURG00000000977, TRIUR3_11935, TRIUR3_30376, TRIUR3_26805, TRIUR3_21754, TRIUR3_26715, EPlTURG00000010069, TRIUR3_34012,
TRIUR3_23146, TRIUR3_04708, TRIUR3_01194, TRIUR3_31249, TRIUR3_22950, TRIUR3_10978, TRIUR3_25641, EPlTURG00000000031, TRIUR3_18540, TRIUR3_24884, TRIUR3_01877, TRIUR3_13269, TRIUR3_07909, TRIUR3_03278, TRIUR3_26638, TRIUR3_25157, TRIUR3_28330, EPlTURG00000002201, TRIUR3_06147, TRIUR3_14424, TRIUR3_10210, EPlTURG00000001074, TRIUR3_15948, TRIUR3_31388, TRIUR3_25207,
TRIUR3_15285, TRIUR3_26948, TRIUR3_23072, TRIUR3_04104, TRIUR3_18488, TRIUR3_29195, TRIUR3_03763, TRIUR3_30094, TRIUR3_35340, TRIUR3_34575, TRIUR3_25102, TRIUR3_00949, TRIUR3_06317, TRIUR3_21398, TRIUR3_09988, TRIUR3_08088, TRIUR3_15803, TRIUR3_01811, TRIUR3_00885, TRIUR3_16314, TRIUR3_13320, TRIUR3_10611, TRIUR3_03867, TRIUR3_06246, TRIUR3_30677,
TRIUR3_01379, TRIUR3_00703, TRIUR3_32631, TRIUR3_28806, TRIUR3_21523, TRIUR3_05612, TRIUR3_22509, TRIUR3_16567, TRIUR3_14453, TRIUR3_10295, TRIUR3_11231, TRIUR3_02553, TRIUR3_03939, TRIUR3_30919, TRIUR3_14461, TRIUR3_24767, TRIUR3_15564, TRIUR3_20305, TRIUR3_17466, TRIUR3_21304, TRIUR3_22078, TRIUR3_16999, EPlTURG00000002478, TRIUR3_27539, TRIUR3_00606,
TRIUR3_14095, EPlTURG00000000208, TRIUR3_06738, TRIUR3_16325, TRIUR3_13340, TRIUR3_19461, TRIUR3_35266, TRIUR3_11476, EPlTURG00000001369, TRIUR3_18443, TRIUR3_27828, TRIUR3_02346, TRIUR3_06008, TRIUR3_18605, TRIUR3_04120, TRIUR3_04958, TRIUR3_03791, TRIUR3_08493, TRIUR3_10144, TRIUR3_17501, TRIUR3_00426, TRIUR3_02515, TRIUR3_22885, TRIUR3_22533, TRIUR3_32641,
TRIUR3_01681, TRIUR3_27749, TRIUR3_07511, TRIUR3_08081, TRIUR3_27304, TRIUR3_31379, TRIUR3_11814, TRIUR3_23492, TRIUR3_11292
